One subsystem of EMBL GEMs Aggregatibacter actinomycetemcomitans 624, a genome-scale metabolic model of Aggregatibacter actinomycetemcomitans 624: 11 reactions and 17 genes.
The model file names no subsystems; reactions are grouped by the subsystem or pathway that their identifiers have in BiGG, VMH, KEGG or MetaCyc, so a group may be only a fragment of its pathway.

reaction | equation | compartment | EC | gene rule | PMID
Alanyl aminopeptidase (cys-gly) | Cys-Gly + H2O => L-Cysteine + Glycine | cytosol | 3.4.13.18 | WP_005538277.1 or WP_005540679.1 or WP_005542253.1 or WP_005543419.1 or WP_005552844.1 | -
Cysteine Desulfhydrase | L-Cysteine + H2O => Hydrogen sulfide + Ammonium + Pyruvate | cytosol | 4.4.1.8 | WP_005541118.1 or WP_005544068.1 | -
Cysteine synthase | O-Acetyl-L-serine + Hydrogen sulfide => Acetate + L-Cysteine + H+ | cytosol | 2.5.1.65 | cysK [WP_005538010_1] | -
Cysteine desulfurase | L-Cysteine => L-Alanine + Sulfur | cytosol | - | WP_005542253.1 | -
Sulfate adenyltransferase | ATP + GTP + H2O + Sulfate => Adenosine 5'-phosphosulfate + GDP + Phosphate + Diphosphate | cytosol | 2.7.7.4 | tuf [WP_014167500_1] | -
Adenylyl-sulfate kinase | Adenosine 5'-phosphosulfate + ATP => ADP + H+ + 3'-Phosphoadenylyl sulfate | cytosol | 2.7.1.25 | WP_005593716.1 | -
Phosphoadenylyl-sulfate reductase (thioredoxin) | 3'-Phosphoadenylyl sulfate + Reduced thioredoxin => 2 H+ + Adenosine 3',5'-bisphosphate + Sulfite + Oxidized thioredoxin | cytosol | 1.8.4.8 | trxA [WP_005550389_1] | -
3',5'-bisphosphate nucleotidase | H2O + Adenosine 3',5'-bisphosphate => AMP + Phosphate | cytosol | 3.1.3.7 | WP_005550254.1 | -
Sulfite reductase  NADPH2 | 5 H+ + 3 NADPH + Sulfite => 3 H2O + Hydrogen sulfide + 3 NADP+ | cytosol | 1.8.1.2 | WP_005539575.1 | -
Phosphoadenylyl-sulfate reductase (glutaredoxin) | Glutaredoxin (reduced) + 3'-Phosphoadenylyl sulfate => Glutaredoxin (oxidized) + 2 H+ + Adenosine 3',5'-bisphosphate + Sulfite | cytosol | 1.8.4.8 | grxD [WP_005538743_1] or pgdx [WP_005539592_1] or WP_005550468.1 | -
Serine O-acetyltransferase | Acetyl-CoA + L-Serine <=> O-Acetyl-L-serine + CoA | cytosol | 2.3.1.30 | WP_005539579.1 | -

Subsystem: Cysteine Metabolism